Regulatory network of nutrient accumulation

Organism: Oryza australiensis
Source: Plant Reactome R-OAU-9626305

Inferred computationally, by protein orthology, from the curated rice pathway; names of forms and residue numbers follow that pathway's proteins.

Part of: Seed development
Contains the pathways:
- Starch biosynthesis

Steps (the source gives no order; links and order are inferred where one step's product is used by another):

1. Physical interaction of GPA3 with VPS9A
Inputs: AuLcomp77740_c0_seq1 [trans-Golgi network membrane] + Homologues of VPS9a [cytosol]
Outputs: GPA3-VPS9a complex [trans-Golgi network membrane]
Where:
  Homologues of VPS9a = any of AuLcomp75413_c0_seq2, AuLcomp75476_c0_seq1, AuLcomp75476_c0_seq2, AuLcomp75413_c0_seq4, AuLcomp75413_c0_seq1, AuLcomp75413_c0_seq3
  GPA3-VPS9a complex = complex of AuLcomp77740_c0_seq1, Homologues of VPS9a
Leads to: step 2, step 3

2. Conversion of Rab5a:GDP into Rab5a:GTP
Inputs: Rab5a:GDP [Golgi-associated vesicle] + GTP [cytosol]
Outputs: Rab5a:GTP [Golgi-associated vesicle] + GDP [cytosol]
Activators (+): GPA3-VPS9a complex [trans-Golgi network membrane]
Where:
  Rab5a:GDP = complex of Homologues of Rab5a, GDP
  Homologues of Rab5a = any of AuLcomp18371_c0_seq1, AuLcomp10163_c0_seq1, AuLcomp10158_c0_seq1, AuLcomp18366_c0_seq1
  Rab5a:GTP = complex of Homologues of Rab5a, GTP
Leads to: step 3

3. Physical interaction of GPA3 with Rab5a via VPS9a
Inputs: GPA3-VPS9a complex [trans-Golgi network membrane] + Rab5a:GTP [Golgi-associated vesicle]
Outputs: GPA3-VPS9a-Rab5a:GTP [Golgi-associated vesicle]
Where:
  GPA3-VPS9a-Rab5a:GTP = complex of GPA3-VPS9a complex, Rab5a:GTP

4. Synthesis of highly branched alpha-glucan
Inputs: a 1,4-alpha-D-glucan
Outputs: a 1,4-alpha-D-glucan
Compartment: plastid stroma
Catalysed by: Homologues of SBE1, 1,4-alpha-glucan branching enzyme activity (EC 2.4.1.18)
Where:
  a 1,4-alpha-D-glucan = (1->4)-alpha-D-glucan
  Homologues of SBE1 = any of AuLcomp354270_c0_seq1, AuLcomp2544_c0_seq1, AuLcomp355444_c0_seq1, AuLcomp2545_c0_seq1
Leads to: step 7, step 5

5. Synthesis of amylose
Inputs: ADP-alpha-D-glucose + a 1,4-alpha-D-glucan
Outputs: ADP + amylose
Compartment: plastid stroma
Catalysed by: Homologues of WAXY, alpha-1,4-glucan glucosyltransferase (NDP-glucose donor) activity (EC 2.4.1.242)
Where:
  ADP-alpha-D-glucose = ADP alpha-D-glucoside
  Homologues of WAXY = any of AuLcomp1935_c0_seq1, AuLcomp1934_c0_seq1
Leads to: step 6

6. Conversion of amylose to amylopectin
Inputs: amylose
Outputs: amylopectin
Compartment: plastid stroma

7. Synthesis of amylopectin
Inputs: a 1,4-alpha-D-glucan
Outputs: amylopectin
Compartment: plastid stroma
Catalysed by: Homologues of ISA1, isoamylase activity (EC 3.2.1.68)
Where:
  Homologues of ISA1 = any of AuLcomp252207_c0_seq1, AuLcomp28104_c0_seq2, AuLcomp77888_c0_seq1, AuLcomp25346_c0_seq1, AuLcomp77905_c0_seq1, AuLcomp28098_c0_seq2, AuLcomp252636_c0_seq1

Participating genes (sub-pathways included) (42): AuLcomp10158_c0_seq1, AuLcomp10163_c0_seq1, AuLcomp1240_c0_seq1, AuLcomp1241_c0_seq1, AuLcomp1366_c0_seq1, AuLcomp1366_c0_seq2, AuLcomp1367_c0_seq1, AuLcomp18366_c0_seq1, AuLcomp18371_c0_seq1, AuLcomp1934_c0_seq1, AuLcomp1935_c0_seq1, AuLcomp2035_c0_seq1, AuLcomp2038_c0_seq1, AuLcomp2120_c0_seq1, AuLcomp2121_c0_seq1, AuLcomp221529_c0_seq1, AuLcomp222089_c0_seq1, AuLcomp252207_c0_seq1, AuLcomp252636_c0_seq1, AuLcomp25346_c0_seq1, AuLcomp2544_c0_seq1, AuLcomp2545_c0_seq1, AuLcomp28098_c0_seq2, AuLcomp28104_c0_seq2, AuLcomp3083_c0_seq1, AuLcomp354270_c0_seq1, AuLcomp355444_c0_seq1, AuLcomp7001_c0_seq1, AuLcomp7001_c0_seq2, AuLcomp7002_c0_seq1, AuLcomp7002_c0_seq2, AuLcomp75413_c0_seq1, AuLcomp75413_c0_seq2, AuLcomp75413_c0_seq3, AuLcomp75413_c0_seq4, AuLcomp75476_c0_seq1, AuLcomp75476_c0_seq2, AuLcomp77740_c0_seq1, AuLcomp77888_c0_seq1, AuLcomp77905_c0_seq1, AuLcomp8523_c0_seq1, AuLcomp8526_c0_seq1